L-cysteine biosynthesis in Photorhabdus hindustanensis

Class: Amino-acid biosynthesis. Proteins placed by automatic annotation (unreviewed entries).

Sub-pathway: L-cysteine from L-serine
Step 1 of 2: serine O-acetyltransferase (EC 2.3.1.30). Genes: C6H66_02540 (A0A0A0CPM1)
  L-serine + acetyl-CoA = O-acetyl-L-serine + CoA [RHEA:24560]
Step 2 of 2: cysteine synthase (EC 2.5.1.47). Genes: cysM (C6H66_14025, A0A2S8PZY1), cysK (C6H66_14005, A0A2S8Q002)
  O-acetyl-L-serine + hydrogen sulfide = L-cysteine + acetate [RHEA:14829]
